One subsystem of EMBL GEMs Nonomuraea maritima CGMCC 4 5681, a genome-scale metabolic model of Nonomuraea maritima CGMCC 4 5681: 13 reactions and 8 genes.
The model file names no subsystems; reactions are grouped by the subsystem or pathway that their identifiers have in BiGG, VMH, KEGG or MetaCyc, so a group may be only a fragment of its pathway.

reaction | equation | compartment | EC | gene rule | PMID
Aldehyde dehydrogenase  propanal  NAD | H2O + NAD+ + Propanal -> 2 H+ + NADH + Propionate (n-C3:0) | cytosol | - | WP_090770306.1 | -
Aldehyde dehydrogenase  aminoacetaldehyde  NAD | H2O + NAD+ + Aminoacetaldehyde -> Glycine + H+ + NADH | cytosol | - | WP_090770306.1 | -
Aldehyde dehydrogenase  hexanal  NAD | H2O + NAD+ + Hexanal -> 2 H+ + Hexanoate (n-C6:0) + NADH | cytosol | 1.2.1.3, 1.2.1.36, 1.2.1.48 | WP_090770306.1 | -
Arabinose reductase | L-Arabinose + H+ + NADPH <-> NADP+ + L Arabinitol | cytosol | 1.1.1.2, 1.1.1.21 | WP_090761348.1 | -
FORAMD | H2O + Formamide -> Formate + Ammonium | cytosol | 3.5.1.49 | WP_090761335.1 | -
Glucarate dehydratase | D-Glucarate -> H2O + 5 Dehydro 4 deoxy D glucarate | cytosol | 4.2.1.40 | WP_090761513.1 | -
5 dehydro 4 deoxyglucarate aldolase | 5 Dehydro 4 deoxy D glucarate -> Pyruvate + 2 Hydroxy 3 oxopropanoate | cytosol | 4.1.2.20 | - | -
2 hydroxy 3 oxopropionate reductase  NAD | (R)-Glycerate + NAD+ <-> H+ + NADH + 2 Hydroxy 3 oxopropanoate | cytosol | 1.1.1, 1.1.1.60 | - | -
Glyoxalate carboligase | 2 Glyoxylate + H+ -> CO2 + 2 Hydroxy 3 oxopropanoate | cytosol | 4.1.1.47 | WP_090761976.1 | -
Inositol catabolic reactions  lumped | ATP + 2-Inosose -> ADP + Dihydroxyacetone phosphate + 2 H+ + Malonate semialdehyde | cytosol | - | - | -
Alpha N arabinofuranosidase | 3 H2O + Alpha L Arabinan -> 3 L-Arabinose | extracellular space | - | WP_090761893.1 | -
Salicin 6 phosphate glucohydrolase | H2O + Salicin 6-phosphate -> D-Glucose 6-phosphate + 2 Hydroxymethyl phenol | cytosol | 3.2.1.86 | WP_090773449.1 | -
Tartrate decarboxylase | H+ + L-tartrate -> CO2 + (R)-Glycerate | cytosol | 4.1.1.73 | WP_090769443.1 | -

Subsystem: Carbohydrates and related molecules